Gut microbiome atlas model msp_0615: Selenocompound metabolism
Organism: unclassified Oscillospiraceae (metagenomic species pangenome msp_0615)
5 reactions.
The model file names no subsystems; reactions are grouped by the subsystem or pathway that their identifiers have in BiGG, VMH, KEGG or MetaCyc, so a group may be only a fragment of its pathway.

1. ATP:selenide, water phosphotransferase, EC 2.7.9.3
   H2O + ATP + Selenide <=> Phosphate + AMP + 2 H+ + Selenophosphate  (cytosol)

2. Selenomethionine methanethiol-lyase (deaminating), EC 4.4.1.11
   H2O + Selenomethionine <=> NH3 + 2-Oxobutyrate + Methaneselenol  (cytosol)

3. O-Succinyl-L-homoserine succinate-lyase (adding cysteine), EC 2.5.1.48
   Selenocysteine + O-Succinylhomoserine <=> Succinate + H+ + Selenocystathionine  (cytosol)

4. Selenocystathionine L-homocysteine-lyase (deaminating), EC 4.4.1.8
   H2O + Selenocystathionine => NH3 + Pyruvate + Selenohomocysteine  (cytosol)

5. O-Phosphorylhomoserine succinate-lyase (adding cysteine), EC 2.5.1.48
   Selenocysteine + O-Phosphorylhomoserine <=> Phosphate + H+ + Selenocystathionine  (cytosol)